Prephenate biosynthesis in Ectopseudomonas toyotomiensis

Class: Metabolic intermediate biosynthesis. Proteins placed by automatic annotation (unreviewed entries).

Sub-pathway: prephenate from chorismate
Step 1 of 1: chorismate mutase (EC 5.4.99.5); prephenate dehydratase (EC 4.2.1.51). Genes: SAMN05216177_103400 (A0A1I5RC16)
  chorismate = prephenate [RHEA:13897]
  prephenate + H(+) = 3-phenylpyruvate + CO2 + H2O [RHEA:21648]
